# LOC106306243 targets

Organism: Brassica oleracea
Source: PlantRegMap
Method: promoter motif matches that lie in conserved elements or pass the FunTFBS conservation filter

Targets with a functional binding site (FunTFBS) (39):
LOC106292469, LOC106292681, LOC106294707, LOC106295201, LOC106295935, LOC106301832, LOC106303602, LOC106304446, LOC106306099, LOC106306790, LOC106309646, LOC106315445, LOC106318502, LOC106319244, LOC106319292, LOC106319340, LOC106322542, LOC106322802, LOC106323637, LOC106324841, LOC106327419, LOC106327541, LOC106329417, LOC106330975, LOC106331927,
LOC106332460, LOC106333589, LOC106334205, LOC106334412, LOC106335116, LOC106335988, LOC106335990, LOC106342172, LOC106342375, LOC106342959, LOC106343283, LOC106343610, LOC106343799, LOC106343945

Targets with a motif in a conserved element (209):
LOC106292365, LOC106292604, LOC106292732, LOC106292747, LOC106293078, LOC106293108, LOC106294529, LOC106294770, LOC106294801, LOC106295090, LOC106295163, LOC106295347, LOC106295373, LOC106295560, LOC106296093, LOC106296404, LOC106296622, LOC106296658, LOC106296693, LOC106296928, LOC106296983, LOC106297867, LOC106298209, LOC106298370, LOC106298378,
LOC106298408, LOC106298579, LOC106298737, LOC106299438, LOC106299908, LOC106299911, LOC106300011, LOC106300613, LOC106300929, LOC106301089, LOC106301297, LOC106301362, LOC106301431, LOC106301632, LOC106301636, LOC106301756, LOC106301757, LOC106303333, LOC106303506, LOC106303512, LOC106303671, LOC106304151, LOC106304317, LOC106304493, LOC106304721,
LOC106305697, LOC106305707, LOC106306128, LOC106306166, LOC106306581, LOC106306880, LOC106306939, LOC106307037, LOC106307178, LOC106307318, LOC106307335, LOC106307467, LOC106308027, LOC106308236, LOC106308283, LOC106308867, LOC106309214, LOC106309337, LOC106309409, LOC106309515, LOC106309556, LOC106309659, LOC106309689, LOC106310148, LOC106310959,
LOC106311006, LOC106311141, LOC106311398, LOC106311696, LOC106311809, LOC106312019, LOC106312217, LOC106312258, LOC106312610, LOC106313392, LOC106313428, LOC106313508, LOC106313826, LOC106313891, LOC106315315, LOC106315538, LOC106315614, LOC106315702, LOC106315753, LOC106315918, LOC106316160, LOC106316259, LOC106316642, LOC106316741, LOC106316858,
LOC106317750, LOC106318028, LOC106318115, LOC106318281, LOC106318978, LOC106319024, LOC106319200, LOC106319482, LOC106319484, LOC106319547, LOC106320214, LOC106320215, LOC106320255, LOC106320819, LOC106321229, LOC106322443, LOC106322872, LOC106322919, LOC106322945, LOC106323264, LOC106323640, LOC106324619, LOC106324638, LOC106325155, LOC106325319,
LOC106325975, LOC106326283, LOC106326381, LOC106326442, LOC106326755, LOC106326843, LOC106327125, LOC106327188, LOC106327656, LOC106327700, LOC106327757, LOC106328079, LOC106328447, LOC106328646, LOC106328745, LOC106328899, LOC106329137, LOC106329414, LOC106329726, LOC106329763, LOC106329938, LOC106330828, LOC106331158, LOC106331437, LOC106331515,
LOC106331713, LOC106332600, LOC106332849, LOC106333028, LOC106333701, LOC106334089, LOC106334270, LOC106334533, LOC106334815, LOC106334950, LOC106335043, LOC106335543, LOC106335605, LOC106335645, LOC106335808, LOC106335809, LOC106335896, LOC106336278, LOC106336327, LOC106336422, LOC106336504, LOC106336963, LOC106337010, LOC106337265, LOC106337345,
LOC106337377, LOC106337695, LOC106338806, LOC106339435, LOC106339471, LOC106339507, LOC106339571, LOC106339986, LOC106340023, LOC106340182, LOC106340775, LOC106341528, LOC106341597, LOC106341598, LOC106341865, LOC106342039, LOC106342358, LOC106342365, LOC106342596, LOC106342621, LOC106342958, LOC106343520, LOC106343566, LOC106343903, LOC106343965,
LOC106343999, LOC106344473, LOC106344982, LOC106345060, nad6, orf135, TRNAD-GUC, TRNAL-AAG, TRNAY-GUA

Product: transcription factor MYC3
